# beta-Alanine metabolism - Glutamicibacter mysorens
KEGG pathway gmy00410
Organism: Glutamicibacter mysorens (Prokaryotes > Bacteria > Actinomycetota > Glutamicibacter)
Genes are placed on KEGG's reference pathway by orthology. The organism may not use every step.
Class: Metabolism > Metabolism of other amino acids

Reactions
  Propanoyl-CoA <=> Propenoyl-CoA. Propanoyl-CoA + Oxygen <=> Propenoyl-CoA + Hydrogen peroxide (R12356, EC 1.3.3.6). Catalysed by acyl-CoA oxidase: XH9_00585.
  3-Oxopropanoate => Acetyl-CoA. 3-Oxopropanoate + CoA + NAD+ <=> Acetyl-CoA + CO2 + NADH + H+ (R00705, EC 1.2.1.18, 1.2.1.27). Catalysed by malonate-semialdehyde dehydrogenase (acetylating) / methylmalonate-semialdehyde dehydrogenase: XH9_12700.
  3-Oxopropanoate => Acetyl-CoA. 3-Oxopropanoate + CoA + NADP+ <=> Acetyl-CoA + CO2 + NADPH + H+ (R00706, EC 1.2.1.18). Catalysed by malonate-semialdehyde dehydrogenase (acetylating) / methylmalonate-semialdehyde dehydrogenase: XH9_12700.
  beta-Alanine <=> 3-Oxopropanoate. beta-Alanine + 2-Oxoglutarate <=> 3-Oxopropanoate + L-Glutamate (R00908, EC 2.6.1.19, 2.6.1.55). Catalysed by 4-aminobutyrate aminotransferase / (S)-3-amino-2-methylpropionate transaminase / 5-aminovalerate transaminase: XH9_05775, gabT (XH9_13580); taurine---2-oxoglutarate transaminase: XH9_12695.
  beta-Alanine => Pantothenate. ATP + (R)-Pantoate + beta-Alanine <=> AMP + Diphosphate + Pantothenate (R02473, EC 6.3.2.1). Catalysed by pantoate--beta-alanine ligase: panC (XH9_08105).
  L-Aspartate => beta-Alanine. L-Aspartate <=> beta-Alanine + CO2 (R00489, EC 4.1.1.11). Catalysed by aspartate 1-decarboxylase: XH9_11915.
  3-Aminopropanal => beta-Alanine. 3-Aminopropanal + NAD+ + H2O <=> beta-Alanine + NADH + H+ (R00904, EC 1.2.1.3). Catalysed by aldehyde dehydrogenase (NAD+): XH9_08265.
  4-Aminobutyraldehyde => 4-Aminobutanoate. 4-Aminobutyraldehyde + NAD+ + H2O <=> 4-Aminobutanoate + NADH + H+ (R02549, EC 1.2.1.3). Catalysed by aldehyde dehydrogenase (NAD+): XH9_08265.
  1,3-Diaminopropane => 3-Aminopropanal. 1,3-Diaminopropane + Oxygen + H2O <=> 3-Aminopropanal + Ammonia + Hydrogen peroxide (R03139, EC 1.4.3.21). Catalysed by primary-amine oxidase: XH9_12640.
